MapMan bin: Protein translocation > chloroplast
Species: Cardamine hirsuta
Database: MapMan bin assignment (PLAZA 5.0)
Identifier: 23.1
Parent bin: Protein translocation
Child terms with annotated genes: Protein translocation > chloroplast > outer envelope insertion system (2); Protein translocation > chloroplast > outer envelope TOC translocation system (12); Protein translocation > chloroplast > inner envelope TIC translocation system (20); Protein translocation > chloroplast > inner envelope Sec2 post-import insertion system (3); Protein translocation > chloroplast > thylakoid membrane Sec1 translocation system (3); Protein translocation > chloroplast > thylakoid membrane Tat translocation system (3); Protein translocation > chloroplast > thylakoid membrane SRP insertion system (9)

Protein translocation > chloroplast > outer envelope insertion system (2):
CARHR107550, CARHR243760

Protein translocation > chloroplast > outer envelope TOC translocation system (12):
CARHR001580, CARHR073560, CARHR091050, CARHR091860, CARHR093290, CARHR106860, CARHR154930, CARHR192530, CARHR208260, CARHR240130, CARHR250780, CARHR250810

Protein translocation > chloroplast > inner envelope TIC translocation system (20):
CARHR073220, CARHR230760, CARHR076420, CARHR294570, CARHR115590, CARHR196580, CARHR190940, CARHR094330, CARHR156160, CARHR006620, CARHR099700, CARHR255160, CARHR211940, CARHR004340, CARHR282560, CARHR251750, CARHR241390, CARHR091500, CARHR278550, CARHR189910

Protein translocation > chloroplast > inner envelope Sec2 post-import insertion system (3):
CARHR125170, CARHR022000, CARHR294210

Protein translocation > chloroplast > thylakoid membrane Sec1 translocation system (3):
CARHR221470 CARHR249770 CARHR109300

Protein translocation > chloroplast > thylakoid membrane Tat translocation system (3):
- CARHR265430
- CARHR185320
- CARHR143660

Protein translocation > chloroplast > thylakoid membrane SRP insertion system (9):
CARHR026620 CARHR040950 CARHR096310 CARHR121940 CARHR141050 CARHR142840 CARHR184720 CARHR209330 CARHR238490
